EMBL GEMs Campylobacter hepaticus HV10: Transport
Organism: Campylobacter hepaticus HV10
43 reactions and 28 genes.
The model file names no subsystems; reactions are grouped by the subsystem or pathway that their identifiers have in BiGG, VMH, KEGG or MetaCyc, so a group may be only a fragment of its pathway.

1. 2 Phosphoglycolate transport inout via proton symport (2PGLYCt6)
   H+ [extracellular space] + 2-Phosphoglycolate [extracellular space] ⇌ 2-Phosphoglycolate [cytosol] + H+ [cytosol]

2. L-alanine transport via ABC system (ALAabc)
   ATP [cytosol] + H2O [cytosol] + L-Alanine [extracellular space] → ADP [cytosol] + L-Alanine [cytosol] + H+ [cytosol] + Phosphate [cytosol]
   Genes: WP_066778865.1 and A2J15_RS01870 [WP_066779522_1] and A2J15_RS01875 [WP_066779524_1] and A2J15_RS01880 [WP_066779527_1] and A2J15_RS01885 [WP_066779530_1]

3. L asparagine reversible transport via proton symport (ASNt2r)
   L-Asparagine [extracellular space] + H+ [extracellular space] ⇌ L-Asparagine [cytosol] + H+ [cytosol]
   Genes: A2J15_RS05645 [WP_066778450_1]

4. L aspartate reversible transport via proton symport (ASPt2r)
   L-Aspartate [extracellular space] + H+ [extracellular space] ⇌ L-Aspartate [cytosol] + H+ [cytosol]
   Genes: A2J15_RS05645 [WP_066778450_1]

5. Cadminum transport out via antiport (CD2t4)
   Cadmium [cytosol] + H+ [extracellular space] + Potassium [extracellular space] → H+ [cytosol] + Potassium [cytosol] + Cadmium [extracellular space]

6. Citrulline reversible transport via proton symport (CITRt2r)
   H+ [extracellular space] + L-Citrulline [extracellular space] ⇌ L-Citrulline [cytosol] + H+ [cytosol]

7. Citrate transport in via Mn complex (CITt11)
   Citrate [extracellular space] + H+ [extracellular space] + Mn2+ [extracellular space] → Citrate [cytosol] + H+ [cytosol] + Mn2+ [cytosol]

8. Citrate transport in via Co complex (CITt13)
   Citrate [extracellular space] + Co2+ [extracellular space] + H+ [extracellular space] → Citrate [cytosol] + Co2+ [cytosol] + H+ [cytosol]

9. Copper export via ATPase (Cut1), EC 3.6.3.4
   ATP [cytosol] + Cu2+ [cytosol] + H2O [cytosol] → ADP [cytosol] + H+ [cytosol] + Phosphate [cytosol] + Cu2+ [extracellular space]
   Genes: WP_066776404.1

10. L cystine transport via ABC system (CYSTabc)
   ATP [cytosol] + H2O [cytosol] + L-Cystathionine [extracellular space] → ADP [cytosol] + L-Cystathionine [cytosol] + H+ [cytosol] + Phosphate [cytosol]

11. D-alanine transport via proton symport (DALAt2r)
   D-Alanine [extracellular space] + H+ [extracellular space] ⇌ D-Alanine [cytosol] + H+ [cytosol]
   Genes: A2J15_RS02370 [WP_066778366_1]

12. Dodecanoate transport via proton symport (DDCAt2pp)
   Dodecanoate (n-C12:0) [periplasm] + H+ [periplasm] → Dodecanoate (n-C12:0) [cytosol] + H+ [cytosol]

13. Iron (II) transport via ABC system (FE2abc)
   ATP [cytosol] + H2O [cytosol] + Fe2+ [extracellular space] → ADP [cytosol] + Fe2+ [cytosol] + H+ [cytosol] + Phosphate [cytosol]
   Genes: feoB [WP_066776926_1]

14. Iron  III  dicitrate transport via ABC system (FEDCabc)
   ATP [cytosol] + H2O [cytosol] + 2 Citrate [extracellular space] + Fe3+ [extracellular space] → ADP [cytosol] + 2 Citrate [cytosol] + Fe3+ [cytosol] + H+ [cytosol] + Phosphate [cytosol]

15. D galactose transport in via proton symport (GALt2)
   D-Galactose [extracellular space] + H+ [extracellular space] → D-Galactose [cytosol] + H+ [cytosol]
   Genes: A2J15_RS02965 [WP_066778095_1]

16. D-glucuronate transport via proton symport, reversible (GLCURt2r)
   D-Glucuronate [extracellular space] + H+ [extracellular space] ⇌ D-Glucuronate [cytosol] + H+ [cytosol]

17. L-glutamine transport via ABC system (GLNabc), EC 3.6.3.21
   ATP [cytosol] + H2O [cytosol] + L-Glutamine [extracellular space] → ADP [cytosol] + L-Glutamine [cytosol] + H+ [cytosol] + Phosphate [cytosol]
   Genes: (A2J15_RS00265 [WP_066777267_1] and A2J15_RS00270 [WP_066777270_1] and A2J15_RS00275 [WP_066777272_1] and A2J15_RS02020 [WP_066779606_1]) or (A2J15_RS02285 [WP_066777525_1] and A2J15_RS02290 [WP_066777526_1] and A2J15_RS02295 [WP_066777528_1] and A2J15_RS02375 [WP_066778364_1])

18. L-glutamate transport via ABC system (GLUabc), EC 3.6.3.21
   ATP [cytosol] + H2O [cytosol] + L-Glutamate [extracellular space] → ADP [cytosol] + L-Glutamate [cytosol] + H+ [cytosol] + Phosphate [cytosol]
   Genes: A2J15_RS02380 [WP_066778362_1] and A2J15_RS02375 [WP_066778364_1]

19. L glutamate transport via proton symport  reversible (GLUt2r)
   L-Glutamate [extracellular space] + H+ [extracellular space] ⇌ L-Glutamate [cytosol] + H+ [cytosol]
   Genes: gltS [WP_066779418_1]

20. Na+/glutamate symport (GLUt4)
   L-Glutamate [extracellular space] + Sodium [extracellular space] → L-Glutamate [cytosol] + Sodium [cytosol]
   Genes: A2J15_RS05860 [WP_066779154_1]

21. L-isoleucine transport via ABC system (ILEabc)
   ATP [cytosol] + H2O [cytosol] + L-Isoleucine [extracellular space] → ADP [cytosol] + H+ [cytosol] + L-Isoleucine [cytosol] + Phosphate [cytosol]
   Genes: WP_066778865.1 and A2J15_RS01870 [WP_066779522_1] and A2J15_RS01875 [WP_066779524_1] and A2J15_RS01880 [WP_066779527_1] and A2J15_RS01885 [WP_066779530_1]

22. Inositol transport in via proton symport (INSTt2)
   H+ [extracellular space] + Myo-Inositol [extracellular space] ⇌ H+ [cytosol] + Myo-Inositol [cytosol]

23. L-leucine transport via ABC system (LEUabc)
   ATP [cytosol] + H2O [cytosol] + L-Leucine [extracellular space] → ADP [cytosol] + H+ [cytosol] + L-Leucine [cytosol] + Phosphate [cytosol]
   Genes: WP_066778865.1 and A2J15_RS01870 [WP_066779522_1] and A2J15_RS01875 [WP_066779524_1] and A2J15_RS01880 [WP_066779527_1] and A2J15_RS01885 [WP_066779530_1]

24. L-leucine transport in via sodium symport (LEUt4rpp)
   L-Leucine [periplasm] + Sodium [periplasm] ⇌ L-Leucine [cytosol] + Sodium [cytosol]

25. L malate reversible transport via proton symport (MALt2r)
   H+ [extracellular space] + L-Malate [extracellular space] ⇌ H+ [cytosol] + L-Malate [cytosol]
   Genes: A2J15_RS05645 [WP_066778450_1]

26. L-methionine transport via ABC system (METabc)
   ATP [cytosol] + H2O [cytosol] + L-Methionine [extracellular space] → ADP [cytosol] + H+ [cytosol] + L-Methionine [cytosol] + Phosphate [cytosol]
   Genes: A2J15_RS02885 [WP_066778165_1] and A2J15_RS02880 [WP_066778166_1] and A2J15_RS02875 [WP_066778167_1]

27. Magnesium transport in/out via permease (no H+) (MGt5)
   Magnesium [extracellular space] → Magnesium [cytosol]

28. Sodium proton antiporter (H:NA is 2) (NAt3_2)
   Sodium [cytosol] + 2 H+ [extracellular space] → 2 H+ [cytosol] + Sodium [extracellular space]
   Genes: WP_066779132.1 or WP_083074308.1

29. Nickel transport via ABC system (NIabc), EC 3.6.3.24
   ATP [cytosol] + H2O [cytosol] + Nickel [extracellular space] → ADP [cytosol] + H+ [cytosol] + Nickel [cytosol] + Phosphate [cytosol]

30. O-antigen unit (O5) translocase (OAO5t3pp)
   H+ [periplasm] + Undecaprenyl diphosphate galactose-rhamnose-mannose-abequose-acetyl [cytosol] → H+ [cytosol] + Undecaprenyl diphosphate galactose-rhamnose-mannose-abequose-acetyl [periplasm]

31. O-antigen unit (O5) translocase (OAO5t3ex)
   Undecaprenyl diphosphate galactose-rhamnose-mannose-abequose-acetyl [periplasm] → Undecaprenyl diphosphate galactose-rhamnose-mannose-abequose-acetyl [extracellular space]

32. Octadecanoate transport via proton symport (OCDCAt2pp)
   H+ [periplasm] + Octadecanoate (n-C18:0) [periplasm] → H+ [cytosol] + Octadecanoate (n-C18:0) [cytosol]

33. Octadecenoate transport via proton symport (OCDCEAt2pp)
   H+ [periplasm] + Octadecenoate (n-C18:1) [periplasm] → H+ [cytosol] + Octadecenoate (n-C18:1) [cytosol]

34. Ornithine transport in via proton symport (ORNt2)
   H+ [extracellular space] + L Ornithine [extracellular space] → H+ [cytosol] + L Ornithine [cytosol]

35. Phosphate transport via ABC system (PIabc), EC 3.6.3.27
   ATP [cytosol] + H2O [cytosol] + Phosphate [extracellular space] → ADP [cytosol] + H+ [cytosol] + 2 Phosphate [cytosol]
   Genes: pstB [WP_066776588_1]

36. D O Phosphoserine transport inout via proton symport (PSER_Dt6)
   H+ [extracellular space] + D-O-Phosphoserine [extracellular space] ⇌ H+ [cytosol] + D-O-Phosphoserine [cytosol]

37. L serine reversible transport via proton symport (SERt2r)
   H+ [extracellular space] + L-Serine [extracellular space] ⇌ H+ [cytosol] + L-Serine [cytosol]
   Genes: A2J15_RS06575 [WP_066779045_1]

38. Spermidine transport in via proton symport (SPMDt2pp)
   H+ [periplasm] + Spermidine [periplasm] → H+ [cytosol] + Spermidine [cytosol]

39. Sulfur diffusion (St)
   Sulfur [extracellular space] ⇌ Sulfur [cytosol]
   Genes: none (spontaneous)

40. Tetradecanoate transport via proton symport (TTDCAt2pp)
   H+ [periplasm] + Tetradecanoate (n-C14:0) [periplasm] → H+ [cytosol] + Tetradecanoate (n-C14:0) [cytosol]

41. Urate permease (URATEt_1)
   H+ [extracellular space] + Urate [extracellular space] ⇌ H+ [cytosol] + Urate [cytosol]

42. L-valine transport via ABC system (VALabc)
   ATP [cytosol] + H2O [cytosol] + L-Valine [extracellular space] → ADP [cytosol] + H+ [cytosol] + Phosphate [cytosol] + L-Valine [cytosol]
   Genes: WP_066778865.1 and A2J15_RS01870 [WP_066779522_1] and A2J15_RS01875 [WP_066779524_1] and A2J15_RS01880 [WP_066779527_1] and A2J15_RS01885 [WP_066779530_1]

43. Zinc transport via ABC system (ZNabc), EC 3.6.3.5
   ATP [cytosol] + H2O [cytosol] + Zinc [extracellular space] → ADP [cytosol] + H+ [cytosol] + Phosphate [cytosol] + Zinc [cytosol]